Glycogen biosynthesis in Urbifossiella limnaea

Class: Glycan biosynthesis. Proteins placed by automatic annotation (unreviewed entries).

Member: glucose-1-phosphate adenylyltransferase (EC 2.7.7.27). Genes: glgC_1 (ETAA1_35840, A0A517XVW3)
  alpha-D-glucose 1-phosphate + ATP + H(+) = ADP-alpha-D-glucose + diphosphate [RHEA:12120]
Member: starch synthase (EC 2.4.1.21). Genes: glgA (ETAA1_36600, A0A517XVZ8)
  [(1->4)-alpha-D-glucosyl](n) + ADP-alpha-D-glucose = [(1->4)-alpha-D-glucosyl](n+1) + ADP + H(+) [RHEA:18189]
Other members. Genes: glgB_1 (ETAA1_07920, A0A517XN43), glgC_2 (ETAA1_48800, A0A517XZF5)
